# Viral life cycle - HIV-1 - Rattus norvegicus (rat)
KEGG pathway rno03250
Organism: Rattus norvegicus (rat) (Eukaryotes > Animals > Mammals > Rodents)
Genes are placed on KEGG's reference pathway by orthology. The organism may not use every step.
Class: Genetic Information Processing > Information processing in viruses

Interactions and regulation (reference wiring, genes placed by orthology)
Hgs binds Tsg101.
Ppia group (Ppia, Ppial4d, Ppial4g, 100909955 [PPIA]) binds Tnpo3.
Tnpo3 binds Cpsf6/Cpsf7.
Cpsf6/Cpsf7 binds Tnpo3.
Tnpo3 binds Ppia group.
1700009N14Rikl/Ran/Rasl2-9 binds Xpo1.
Aff4 binds Cdk9, Ccnt2/Ccnt1, Ell3 group (Ell3, Ell, Ell2, Ell2l1) and Mllt3/Mllt1.
Cdk9 phosphorylates Nelfa group (Nelfa, Nelfb, Nelfcd, Nelfe) and Supt4h1/Supt5h.

Genes
Ccr5 (117029): C-C chemokine receptor type 5 [K04180]
Cxcr4 (60628): C-X-C chemokine receptor type 4 [K04189]
Cd4 (24932): T-cell surface glycoprotein CD4 precursor [K06454]
Map1a (25152): microtubule-associated protein 1A [K10429]
Map1b (29456): microtubule-associated protein 1B [K10429]
Map1s (290640): microtubule-associated protein 1S [K10429]
Fez1 (81730): fasciculation and elongation protein zeta-1 [K25663]
Bicd2 (306809): protein bicaudal D homolog 2 isoform 1 [K18739]
Bicd1 (362466): protein bicaudal D homolog 1 [K18739]
Trim30d (499223): tripartite motif-containing protein 30A-like isoform X1 [K10648; EC 2.3.2.27]
Trim5 (308906): tripartite motif-containing protein 5 [K10648; EC 2.3.2.27]
Apobec3 (315137): DNA dC->dU-editing enzyme APOBEC3 [K18750; EC 3.5.4.-]
Samhd1 (311580): deoxynucleoside triphosphate triphosphohydrolase SAMHD1 [K22544; EC 3.1.5.-]
Psip1 (313323): PC4 and SFRS1-interacting protein [K25057]
Pin1 (298696): peptidyl-prolyl cis-trans isomerase NIMA-interacting 1 [K09578; EC 5.2.1.8]
Smarcb1 (361825): SWI/SNF-related matrix-associated actin-dependent regulator of chromatin subfamily B member 1 [K11648]
Ppia (25518): peptidyl-prolyl cis-trans isomerase A [K03767; EC 5.2.1.8]
Ppial4d (100360977): peptidyl-prolyl cis-trans isomerase A [K03767; EC 5.2.1.8]
100909955: peptidyl-prolyl cis-trans isomerase A-like [K03767; EC 5.2.1.8]
Ppial4g (361080): peptidyl-prolyl cis-trans isomerase A-like [K03767; EC 5.2.1.8]
Cpsf6 (299811): cleavage and polyadenylation specificity factor subunit 6 [K14398]
Cpsf7 (365407): cleavage and polyadenylation specificity factor subunit 7 [K14398]
Tnpo3 (296954): transportin-3 [K15436]
Mx2 (286918): interferon-induced GTP-binding protein Mx2 [K14754]
Mx1 (24575): interferon-induced GTP-binding protein Mx1 [K14754]
Ranbp2 (294429): E3 SUMO-protein ligase RanBP2 [K12172; EC 2.3.2.-]
Nup153 (25281): nuclear pore complex protein Nup153 [K14296]
Crebbp (54244): histone lysine acetyltransferase CREBBP [K04498; EC 2.3.1.48]
Ep300 (170915): LOW QUALITY PROTEIN: histone acetyltransferase p300 [K04498; EC 2.3.1.48]
Kat2a (303539): histone acetyltransferase KAT2A [K06062; EC 2.3.1.48]
Kat2b (301164): histone acetyltransferase KAT2B isoform X1 [K06062; EC 2.3.1.48]
Cdk9 (362110): cyclin-dependent kinase 9 [K02211; EC 2.7.11.22, 2.7.11.23]
Ccnt2 (304758): cyclin-T2 [K15188]
Ccnt1 (315291): cyclin-T1 [K15188]
Aff4 (303132): AF4/FMR2 family member 4 [K15185]
Ell3 (296102): RNA polymerase II elongation factor ELL3 [K15183]
Ell (306347): RNA polymerase II elongation factor ELL [K15183]
Ell2 (309918): RNA polymerase II elongation factor ELL2 isoform X2 [K15183]
Ell2l1 (689396): RNA polymerase II elongation factor ELL2-like isoform X1 [K15183]
Mllt3 (114510): protein AF-9 [K15187]
Mllt1 (301119): protein ENL [K15187]
Nelfa (305455): negative elongation factor A [K15179]
Nelfb (311796): negative elongation factor B [K15180]
Nelfcd (679203): negative elongation factor C/D [K15181]
Nelfe (294258): negative elongation factor E [K15182]
Supt4h1 (287608): transcription elongation factor SPT4 [K15171]
Supt5h (308472): transcription elongation factor SPT5 [K15172]
Xpo1 (85252): exportin-1 [K14290]
1700009N14Rikl (313163): uncharacterized protein LOC313163 [K07936]
Ran (84509): GTP-binding nuclear protein Ran [K07936]
Rasl2-9 (751812): GTP-binding nuclear protein Ran, testis-specific isoform [K07936]
Furin (54281): furin precursor [K01349; EC 3.4.21.75]
Serinc3 (296350): serine incorporator 3 precursor [K25661]
Serinc5 (170907): serine incorporator 5 [K25655]
Bst2 (378947): bone marrow stromal antigen 2 [K06731]
Hgs (56084): hepatocyte growth factor-regulated tyrosine kinase substrate [K12182]
Tsg101 (292925): tumor susceptibility gene 101 protein [K12183]
Chmp6 (287873): charged multivesicular body protein 6 [K12195]
Chmp4bl1 (679886): chromatin modifying protein 4B-like 1 [K12194]
Chmp4b (100359642): charged multivesicular body protein 4b [K12194]
Pdcd6ip (501083): programmed cell death 6-interacting protein [K12200]
Vps4b (360834): vacuolar protein sorting-associated protein 4B [K12196]
Vps4a (246772): vacuolar protein sorting-associated protein 4A [K12196]
